Alanine and Aspartate Metabolism in Holospora obtusa F1
Subsystem of EMBL GEMs Holospora obtusa F1, a genome-scale metabolic model of Holospora obtusa F1. It holds 4 reactions and 5 genes.
The model file names no subsystems; reactions are grouped by the subsystem or pathway that their identifiers have in BiGG, VMH, KEGG or MetaCyc, so a group may be only a fragment of its pathway.

1. Alanine racemase, EC 5.1.1.1
   L-Alanine <-> D-Alanine  (cytosol)
   Genes: WP_021827243.1 or WP_024161130.1

2. Aspartate semialdehyde dehydrogenase  irreversible, EC 1.2.1.11
   4-Phospho-L-aspartate + H+ + NADPH -> L-Aspartate 4-semialdehyde + NADP+ + Phosphate  (cytosol)

3. Asparagine synthase (glutamine-hydrolysing), EC 6.3.5.4
   L-Aspartate + ATP + L-Glutamine + H2O -> AMP + L-Asparagine + L-Glutamate + H+ + Diphosphate  (cytosol)
   Genes: WP_021827110.1 or WP_021827595.1

4. Aspartate transaminase, EC 2.6.1.1
   2-Oxoglutarate + L-Aspartate <-> L-Glutamate + Oxaloacetate  (cytosol)
   Genes: WP_021826887.1